Organism: Sphingomonas kyeonggiensis. Proteins placed by automatic annotation (unreviewed entries).

Sub-pathway: CDP-diacylglycerol from sn-glycerol 3-phosphate
Step 3 of 3: phosphatidate cytidylyltransferase (EC 2.7.7.41). Genes: GGR46_001572 (A0A7W6JR55), HNP52_001853 (A0A7W7K0K2)
  a 1,2-diacyl-sn-glycero-3-phosphate + CTP + H(+) = a CDP-1,2-diacyl-sn-glycerol + diphosphate [RHEA:16229]

Pathway: CDP-diacylglycerol biosynthesis (phospholipid metabolism) in Sphingomonas kyeonggiensis.
